# Amino acid metabolism > degradation > arginine > arginase

Organism: Magnolia biondii
Source: MapMan bin assignment (PLAZA 5.0)

Genes assigned to this bin (1):
- MBI04_g35670_MAGBIO

Identifier: 4.2.1.1
Parent bin: Amino acid metabolism > degradation > arginine
